Organism: Arabidopsis thaliana
Source: MapMan bin assignment (PLAZA 5.0)

Genes assigned to this bin (15):
- AT1G10588 (Gibberellin-regulated family protein)
- AT1G22690 (Gibberellin-regulated family protein)
- AT2G14900 (Gibberellin-regulated family protein)
- AT2G18420 (Gibberellin-regulated family protein)
- AT2G30810 (Gibberellin-regulated family protein)
- AT2G39540 (Gibberellin-regulated family protein)
- AT3G10185 (Gibberellin-regulated family protein)
- AT5G14920 (Gibberellin-regulated family protein)
- AT5G59845 (Gibberellin-regulated family protein)
- GASA1 (GAST1 protein homolog 1)
- GASA2 (GAST1 protein homolog 2)
- GASA3 (GAST1 protein homolog 3)
- GASA4 (GAST1 protein homolog 4)
- GASA5 (GAST1 protein homolog 5)
- GASA6 (Gibberellin-regulated family protein)

MapMan bin: Phytohormone action > signalling peptides > CRP (cysteine-rich-peptide) category > GASA/GAST-peptide activity > GASA-precursor polypeptide
Identifier: 11.10.2.1.1
Parent bin: Phytohormone action > signalling peptides > CRP (cysteine-rich-peptide) category > GASA/GAST-peptide activity
